EMBL GEMs Treponema azotonutricium ZAS 9: Xylan Metabolism
Organism: Treponema azotonutricium ZAS 9
6 reactions and 3 genes.
The model file names no subsystems; reactions are grouped by the subsystem or pathway that their identifiers have in BiGG, VMH, KEGG or MetaCyc, so a group may be only a fragment of its pathway.

1. Alpha-glucuronidase, de-branching xylan (GLCURS1)
   H2O + Xylan (4 backbone units, 1 glcur side chain) <-> D-Glucuronate + Xylotetraose  (cytosol)

2. Exo-xylosidase (XYLOS1)
   3 H2O + Xylotetraose <-> 4 D-Xylose  (cytosol)
   Genes: WP_015712557.1 or WP_015713131.1

3. Exo-xylosidase (XYLOS2)
   2 H2O + Xylotriose <-> 3 D-Xylose  (cytosol)
   Genes: WP_015712557.1 or WP_015713131.1

4. Exo-xylosidase (XYLOS3)
   H2O + Xylobiose <-> 2 D-Xylose  (cytosol)
   Genes: WP_015712557.1 or WP_015713131.1

5. Xylanase (endo-acting) (extracellular) (XYL2e)
   H2O + Xylan (12 backbone units, 3 glcur side chain) -> Xylan (4 backbone units, 1 glcur side chain) + Xylan (8 backbone units, 2 glcur side chain)  (extracellular space)
   Genes: WP_015712816.1

6. Xylanase (endo-acting) (extracellular) (XYLe)
   H2O + Xylan (8 backbone units, 2 glcur side chain) -> 2 Xylan (4 backbone units, 1 glcur side chain)  (extracellular space)
   Genes: WP_015712816.1

Genes: WP_015712816.1, WP_015712557.1, WP_015713131.1